One subsystem of EMBL GEMs Micromonospora chersina DSM 44151, a genome-scale metabolic model of Micromonospora chersina DSM 44151: 6 reactions and 1 gene.
The model file names no subsystems; reactions are grouped by the subsystem or pathway that their identifiers have in BiGG, VMH, KEGG or MetaCyc, so a group may be only a fragment of its pathway.

1. 3 Hydroxyacyl ACPCoA Transacylase
   (R)-3-Hydroxydodecanoyl-[acyl-carrier protein] + Coenzyme A <=> Acyl carrier protein + (R)-3-Hydroxydodecanoyl-CoA  (cytosol)

2. 3 Hydroxyacyl ACPCoA Transacylase
   (R)-3-Hydroxytetradecanoyl-[acyl-carrier protein] + Coenzyme A <=> Acyl carrier protein + (R)-3-hydroxytetradecanoyl-coa  (cytosol)

3. 3 Hydroxyacyl ACPCoA Transacylase
   (R)-3-Hydroxyoctanoyl-[acyl-carrier protein] + Coenzyme A <=> Acyl carrier protein + (R)-Hydroxyoctanoyl-CoA  (cytosol)

4. 3R  3 Hydroxyacyl CoANADP oxidoreductase, EC 1.1.1.36
   3-Oxooctanoyl-CoA + H+ + Nicotinamide adenine dinucleotide phosphate - reduced <=> Nicotinamide adenine dinucleotide phosphate + (R)-Hydroxyoctanoyl-CoA  (cytosol)
   Genes: WP_091318638.1

5. 3R  3 Hydroxyacyl CoANADP oxidoreductase, EC 1.1.1.36
   3-Oxotetradecanoyl-CoA + H+ + Nicotinamide adenine dinucleotide phosphate - reduced <=> Nicotinamide adenine dinucleotide phosphate + (R)-3-hydroxytetradecanoyl-coa  (cytosol)
   Genes: WP_091318638.1

6. R  Hydroxyacyl CoANADP oxidoreductase
   3-Oxododecanoyl-CoA + H+ + Nicotinamide adenine dinucleotide phosphate - reduced <=> Nicotinamide adenine dinucleotide phosphate + (R)-3-Hydroxydodecanoyl-CoA  (cytosol)
   Genes: WP_091318638.1

Subsystem: PHAs Metabolism